Organism: Nematocida parisii ERTm3. Proteins placed by automatic annotation (unreviewed entries).

Sub-pathway: L-homocysteine from S-adenosyl-L-homocysteine
Step 1 of 1: adenosylhomocysteinase (EC 3.13.2.1). Genes: NEQG_00534 (I3EKL7)
  S-adenosyl-L-homocysteine + H2O = L-homocysteine + adenosine [RHEA:21708]

Pathway: L-homocysteine biosynthesis (amino-acid biosynthesis) in Nematocida parisii ERTm3.
